Organism: Tilletia indica. Proteins placed by automatic annotation (unreviewed entries).

Member: glycogen(starch) synthase (EC 2.4.1.11). Genes: A4X13_0g6327 (A0A177T9R0)
  [(1->4)-alpha-D-glucosyl](n) + UDP-alpha-D-glucose = [(1->4)-alpha-D-glucosyl](n+1) + UDP + H(+) [RHEA:18549]
Other members. Genes: A4X13_0g233 (A0A177TW38)

Pathway: glycogen biosynthesis (glycan biosynthesis) in Tilletia indica.
